One subsystem of AGORA2 Paludibacter propionicigenes WB4, a genome-scale metabolic model of Paludibacter propionicigenes WB4, version 2.01: 12 reactions and 12 genes.
Reactions are grouped by the subsystem they have in other AGORA2 strains.

1. Hexosaminidase, EC 3.2.1.52
   N,N-diacetylchitobiose + Water <-> 2 N-acetyl-D-glucosamine  (cytoplasm)
   Genes: PALPR_RS05975

2. N-Acetylglucosamine 2-Epimerase, EC 5.1.3.8
   N-acetyl-D-glucosamine <-> N-acetyl-D-mannosamine  (cytoplasm)
   Genes: PALPR_RS09055

3. UDP-N-acetyl-D-glucosamine 2-epimerase (Hydrolysis), EC 3.2.1.183, 5.1.3.14, 5.1.3.7
   Water + UDP-N-acetyl-alpha-D-glucosamine(2-) <-> N-acetyl-D-mannosamine + proton + UDP  (cytoplasm)
   Genes: PALPR_RS04740 or PALPR_RS05590 or PALPR_RS06610

4. CDPglucose 4,6-hydro-lyase, EC 4.2.1.45
   CDPglucose -> CDP-4-dehydro-6-deoxy-D-glucose + Water  (cytoplasm)
   Genes: PALPR_RS04795

5. UDP-N-Acetylglucosamine Diphosphorylase, EC 2.7.7.23
   N-Acetyl-D-glucosamine 1-phosphate + proton + UTP -> Diphosphate + UDP-N-acetyl-alpha-D-glucosamine(2-)  (cytoplasm)

6. UDP-N-acetylglucosamine 2-epimerase, EC 5.1.3.14
   UDP-N-acetyl-alpha-D-glucosamine(2-) <-> UDP-N-acetyl-D-mannosamine  (cytoplasm)
   Genes: PALPR_RS04740 or PALPR_RS06610 or PALPR_RS05590

7. beta-1,4-N-acetylmannosaminyltransferase, EC 2.4.1.187
   UDP-N-acetyl-D-mannosamine + Undecaprenyl diphospho N-acetyl-glucosamine <-> N-Acetyl-beta-D-mannosaminyl-1,4-N-acetyl-D- glucosaminyldiphosphoundecaprenol + proton + UDP  (cytoplasm)
   Genes: PALPR_RS11660

8. UDP-N-Acetylglucosamine 4-Epimerase, EC 5.1.3.7
   UDP-N-acetyl-alpha-D-glucosamine(2-) <-> UDP-N-acetyl-D-galactosamine(2-)  (cytoplasm)
   Genes: PALPR_RS05370

9. UDP-N-acetylglucosamine acyltransferase, EC 2.3.1.129
   (R)-3-Hydroxytetradecanoyl-[acyl-carrier protein] + UDP-N-acetyl-alpha-D-glucosamine(2-) <-> acyl carrier protein + UDP-3-O-(3-hydroxytetradecanoyl)-N-acetylglucosamine  (cytoplasm)
   Genes: PALPR_RS12130

10. UDP-N-acetylglucosamine 1-carboxyvinyltransferase (EC 2.5.1.7)
   Phosphoenolpyruvate + UDP-N-acetyl-alpha-D-glucosamine(2-) <-> hydrogenphosphate + UDP-N-acetyl-3-O-(1-carboxyvinyl)-D-glucosamine  (cytoplasm)
   Genes: PALPR_RS04565

11. Glucosamine-6-Phosphate Deaminase, EC 3.5.99.6
   D-Glucosamine 6-phosphate + Water -> D-Fructose 6-phosphate + Ammonium  (cytoplasm)
   Genes: PALPR_RS13565

12. Glutamine-Fructose-6-Phosphate Transaminase, EC 2.6.1.16
   D-Fructose 6-phosphate + L-glutamine -> D-Glucosamine 6-phosphate + L-glutamate  (cytoplasm)
   Genes: PALPR_RS03950

Genes: PALPR_RS09055, PALPR_RS05975, PALPR_RS04795, PALPR_RS13565, PALPR_RS03950, PALPR_RS11660, PALPR_RS04740, PALPR_RS06610, PALPR_RS05590, PALPR_RS05370, PALPR_RS12130, PALPR_RS04565

Subsystem: Aminosugar metabolism